Carbon metabolism in Lachancea thermotolerans
Subsystem of ecModel_batch (Yeast-Species-GEMs, ec_Lachancea_thermotolerans_GEM), a genome-scale metabolic model of Lachancea thermotolerans. It holds 158 reactions and 91 genes.

1. acetyl-CoA synthetase nuclear (r_0114), EC 6.2.1.1
   acetate + ATP + CoA -> acetyl-CoA + AMP + diphosphate  (nucleus)
   Genes: ACS2

2. cysteine synthase (r_0312), EC 2.5.1.47, 2.5.1.49
   hydrogen sulfide + O-acetyl-L-serine -> acetate + H+ + L-cysteine  (cytoplasm)
   Genes: MET17

3. acetyl-CoA synthetase (No1) (r_0112No1)
   acetate + ATP + CoA + 2.9551e-08 prot_C5DMS2 -> acetyl-CoA + AMP + diphosphate  (cytoplasm)
   Genes: ACS1

4. acetyl-CoA C-acetyltransferase (r_0103), EC 2.3.1.9
   2 acetyl-CoA -> acetoacetyl-CoA + CoA  (cytoplasm)
   Genes: ERG10

5. acetyl-CoA C-acetyltransferase (reversible) (r_0103_REV), EC 2.3.1.9
   acetoacetyl-CoA + CoA -> 2 acetyl-CoA  (cytoplasm)
   Genes: ERG10

6. malate synthase (r_0716), EC 2.3.3.9
   acetyl-CoA + glyoxylate + H2O -> (S)-malate + CoA + H+  (cytoplasm)
   Genes: DAL7 or MLS1

7. malate dehydrogenase, cytoplasmic (r_0714), EC 1.1.1.37
   (S)-malate + NAD -> H+ + NADH + oxaloacetate  (cytoplasm)
   Genes: MDH2

8. phosphoenolpyruvate carboxykinase (r_0884), EC 4.1.1.49
   ATP + oxaloacetate -> ADP + CO2 + phosphoenolpyruvate  (cytoplasm)
   Genes: PCK1

9. enolase (reversible) (r_0366_REV), EC 4.2.1.11
   H2O + phosphoenolpyruvate -> 2-phospho-D-glyceric acid  (cytoplasm)
   Genes: ERR2 or ENO1 or ENO2 or ERR3 or ERR1

10. enolase (r_0366), EC 4.2.1.11
   2-phospho-D-glyceric acid -> H2O + phosphoenolpyruvate  (cytoplasm)
   Genes: ERR2 or ENO1 or ENO2 or ERR3 or ERR1

11. pyruvate kinase (No1) (r_0962No1)
   ADP + H+ + phosphoenolpyruvate + 1.1973e-06 prot_C5DG09 -> ATP + pyruvate  (cytoplasm)
   Genes: PYK2

12. pyruvate carboxylase (No1) (r_0958No1)
   ATP + bicarbonate + pyruvate + 4.6296e-06 prot_C5E2P3 -> ADP + H+ + oxaloacetate + phosphate  (cytoplasm)
   Genes: PYC2

13. malate dehydrogenase, cytoplasmic (reversible) (r_0714_REV), EC 1.1.1.37
   H+ + NADH + oxaloacetate -> (S)-malate + NAD  (cytoplasm)
   Genes: MDH2

14. fumarase, cytoplasmic (reversible) (r_0452_REV), EC 4.2.1.2
   (S)-malate -> fumarate + H2O  (cytoplasm)
   Genes: FUM1

15. fumarase, cytoplasmic (r_0452), EC 4.2.1.2
   fumarate + H2O -> (S)-malate  (cytoplasm)
   Genes: FUM1

16. aspartate transaminase (reversible) (arm) (arm_r_0216_REV)
   L-glutamate + oxaloacetate -> pmet_r_0216_REV  (cytoplasm)
   Genes: AAT2 or AAT1

17. aspartate transaminase (reversible) (No1) (r_0216_REVNo1)
   4.8393e-07 prot_C5DGC6 + pmet_r_0216_REV -> 2-oxoglutarate + L-aspartate  (cytoplasm)
   Genes: AAT2

18. isocitrate dehydrogenase (NADP) (reversible) (r_0659_REV), EC 1.1.1.42
   2-oxoglutarate + CO2 + NADPH -> isocitrate + NADP(+)  (cytoplasm)
   Genes: IDP2

19. isocitrate dehydrogenase (NADP) (r_0659), EC 1.1.1.42
   isocitrate + NADP(+) -> 2-oxoglutarate + CO2 + NADPH  (cytoplasm)
   Genes: IDP2

20. aspartate transaminase (arm) (arm_r_0216)
   2-oxoglutarate + L-aspartate -> pmet_r_0216  (cytoplasm)
   Genes: AAT2 or AAT1

21. aspartate transaminase (No1) (r_0216No1)
   pmet_r_0216 + 8.6266e-07 prot_C5DGC6 -> L-glutamate + oxaloacetate  (cytoplasm)
   Genes: AAT2

22. phosphoserine transaminase (No1) (r_0918No1)
   3-phospho-hydroxypyruvate + L-glutamate + 0.00011156 prot_C5DN86 -> 2-oxoglutarate + 3-phospho-serine  (cytoplasm)
   Genes: SER1

23. L-erythro-4-hydroxyglutamate:2-oxoglutarate aminotransferase (No1) (r_0681No1)
   2-oxoglutarate + erythro-4-hydroxy-L-glutamic acid + 8.6266e-07 prot_C5DGC6 -> 4-hydroxy-2-oxoglutarate + L-glutamate  (cytoplasm)
   Genes: AAT2

24. phosphoserine phosphatase (L-serine) (r_0917), EC 3.1.3.3
   3-phospho-serine + H2O -> L-serine + phosphate  (cytoplasm)
   Genes: SER2

25. glycine hydroxymethyltransferase (r_0502), EC 2.1.2.1
   L-serine + THF -> 5,10-methylenetetrahydrofolate + H2O + L-glycine  (cytoplasm)
   Genes: SHM2

26. glycine hydroxymethyltransferase (reversible) (r_0502_REV), EC 2.1.2.1
   5,10-methylenetetrahydrofolate + H2O + L-glycine -> L-serine + THF  (cytoplasm)
   Genes: SHM2

27. L-serine deaminase (r_0689), EC 4.3.1.17, 4.3.1.19
   L-serine -> ammonium + pyruvate  (cytoplasm)
   Genes: CHA1

28. 5,10-methylenetetrahydrofolate reductase (NADPH) (arm) (arm_r_0080)
   5,10-methylenetetrahydrofolate + 2 H+ + NADPH -> pmet_r_0080  (cytoplasm)
   Genes: MET13 or MET12

29. 5,10-methylenetetrahydrofolate reductase (NADPH) (No1) (r_0080No1)
   pmet_r_0080 + 1.7361e-06 prot_C5E2N6 -> 5-methyltetrahydrofolate + NADP(+)  (cytoplasm)
   Genes: MET13

30. glucose 6-phosphate dehydrogenase (No1) (r_0466No1)
   D-glucose 6-phosphate + NADP(+) + 3.3467e-06 prot_C5E1X3 -> 6-O-phosphono-D-glucono-1,5-lactone + H+ + NADPH  (cytoplasm)
   Genes: ZWF1

31. 6-phosphogluconolactonase (r_0091), EC 3.1.1.31
   6-O-phosphono-D-glucono-1,5-lactone + H2O -> 6-phospho-D-gluconate + H+  (cytoplasm)
   Genes: SOL4 or SOL3

32. phosphogluconate dehydrogenase (No1) (r_0889No1)
   6-phospho-D-gluconate + NADP(+) + 3.8052e-06 prot_C5DD65 -> CO2 + D-ribulose 5-phosphate + NADPH  (cytoplasm)
   Genes: GND2

33. ribose-5-phosphate isomerase (r_0982), EC 5.3.1.6
   D-ribulose 5-phosphate -> ribose-5-phosphate  (cytoplasm)
   Genes: RKI1

34. phosphoribosylpyrophosphate synthetase (r_0916), EC 2.7.6.1
   ATP + ribose-5-phosphate -> AMP + H+ + PRPP  (cytoplasm)
   Genes: (PRS1 and PRS2) or (PRS1 and PRS3) or (PRS1 and PRS4) or (PRS2 and PRS5) or (PRS4 and PRS5)

35. ribose-5-phosphate isomerase (reversible) (r_0982_REV), EC 5.3.1.6
   ribose-5-phosphate -> D-ribulose 5-phosphate  (cytoplasm)
   Genes: RKI1

36. ribulose 5-phosphate 3-epimerase (No1) (r_0984No1)
   D-ribulose 5-phosphate + 2.1368e-07 prot_C5DKN4 -> D-xylulose 5-phosphate  (cytoplasm)
   Genes: RPE1

37. transketolase 1 (No1) (r_1049No1)
   D-xylulose 5-phosphate + ribose-5-phosphate + 2.851e-06 prot_C5DLC4 -> glyceraldehyde 3-phosphate + sedoheptulose 7-phosphate  (cytoplasm)
   Genes: TKL2

38. glyceraldehyde-3-phosphate dehydrogenase (No1) (r_0486No1)
   glyceraldehyde 3-phosphate + NAD + phosphate + 9.5785e-06 prot_C5DNB9 -> 1,3-bisphospho-D-glycerate + H+ + NADH  (cytoplasm)

39. diphosphoglyceromutase (No1) (r_0356No1)
   1,3-bisphospho-D-glycerate + 5.2411e-07 prot_C5DMB1 -> 2,3-bisphospho-D-glyceric acid + H+  (cytoplasm)
   Genes: GPM1

40. diphosphoglyceromutase (reversible) (No1) (r_0356_REVNo1)
   2,3-bisphospho-D-glyceric acid + H+ + 5.2411e-07 prot_C5DMB1 -> 1,3-bisphospho-D-glycerate  (cytoplasm)
   Genes: GPM1

41. phosphoglycerate kinase (No1) (r_0892No1)
   1,3-bisphospho-D-glycerate + ADP + 2.8842e-07 prot_C5E3H6 -> 3-phosphonato-D-glycerate(3-) + ATP  (cytoplasm)
   Genes: PGK1

42. phosphoglycerate dehydrogenase (No1) (r_0891No1)
   3-phosphonato-D-glycerate(3-) + NAD + 8.9318e-07 prot_C5DBS7 -> 3-phospho-hydroxypyruvate + H+ + NADH  (cytoplasm)
   Genes: SER33

43. phosphoglycerate mutase (arm) (arm_r_0893)
   3-phosphonato-D-glycerate(3-) -> pmet_r_0893  (cytoplasm)
   Genes: YOR283W or GPM1

44. phosphoglycerate mutase (No1) (r_0893No1)
   pmet_r_0893 + 5.2411e-07 prot_C5DF76 -> 2-phospho-D-glyceric acid  (cytoplasm)
   Genes: YOR283W

45. phosphoglycerate mutase (reversible) (arm) (arm_r_0893_REV)
   2-phospho-D-glyceric acid -> pmet_r_0893_REV  (cytoplasm)
   Genes: YOR283W or GPM1

46. phosphoglycerate mutase (reversible) (No1) (r_0893_REVNo1)
   5.2411e-07 prot_C5DF76 + pmet_r_0893_REV -> 3-phosphonato-D-glycerate(3-)  (cytoplasm)
   Genes: YOR283W

47. phosphoglycerate kinase (reversible) (No1) (r_0892_REVNo1)
   3-phosphonato-D-glycerate(3-) + ATP + 7.8468e-07 prot_C5E3H6 -> 1,3-bisphospho-D-glycerate + ADP  (cytoplasm)
   Genes: PGK1

48. glyceraldehyde-3-phosphate dehydrogenase (reversible) (No1) (r_0486_REVNo1)
   1,3-bisphospho-D-glycerate + H+ + NADH + 3.7742e-06 prot_C5DNB9 -> glyceraldehyde 3-phosphate + NAD + phosphate  (cytoplasm)

49. transaldolase (No1) (r_1048No1)
   glyceraldehyde 3-phosphate + sedoheptulose 7-phosphate + 2.1368e-05 prot_C5DNI7 -> D-erythrose 4-phosphate + D-fructose 6-phosphate  (cytoplasm)
   Genes: TAL1

50. transketolase 2 (No1) (r_1050No1)
   D-erythrose 4-phosphate + D-xylulose 5-phosphate + 2.851e-06 prot_C5DLC4 -> D-fructose 6-phosphate + glyceraldehyde 3-phosphate  (cytoplasm)
   Genes: TKL2

51. phosphofructokinase (No1) (r_0886No1)
   ATP + D-fructose 6-phosphate + 7.7809e-07 prot_C5DBW5 -> ADP + D-fructose 1,6-bisphosphate + H+  (cytoplasm)
   Genes: PFK1

52. fructose-bisphosphatase (r_0449), EC 3.1.3.11
   D-fructose 1,6-bisphosphate + H2O -> D-fructose 6-phosphate + phosphate  (cytoplasm)
   Genes: FBP1

53. glucose-6-phosphate isomerase (reversible) (No1) (r_0467_REVNo1)
   D-fructose 6-phosphate + 4.2735e-07 prot_C5DII0 -> D-glucose 6-phosphate  (cytoplasm)
   Genes: PGI1

54. glucose-6-phosphate isomerase (No1) (r_0467No1)
   D-glucose 6-phosphate + 2.7778e-07 prot_C5DII0 -> D-fructose 6-phosphate  (cytoplasm)
   Genes: PGI1

55. transaldolase (reversible) (No1) (r_1048_REVNo1)
   D-erythrose 4-phosphate + D-fructose 6-phosphate + 1.213e-05 prot_C5DNI7 -> glyceraldehyde 3-phosphate + sedoheptulose 7-phosphate  (cytoplasm)
   Genes: TAL1

56. fructose-bisphosphate aldolase (reversible) (No1) (r_0450_REVNo1)
   dihydroxyacetone phosphate + glyceraldehyde 3-phosphate + 0.13889 prot_C5DGT9 -> D-fructose 1,6-bisphosphate  (cytoplasm)
   Genes: FBA1

57. fructose-bisphosphate aldolase (No1) (r_0450No1)
   D-fructose 1,6-bisphosphate + 6.0386e-06 prot_C5DGT9 -> dihydroxyacetone phosphate + glyceraldehyde 3-phosphate  (cytoplasm)
   Genes: FBA1

58. triose-phosphate isomerase (No1) (r_1054No1)
   dihydroxyacetone phosphate + 5.5556e-07 prot_C5DDZ8 -> glyceraldehyde 3-phosphate  (cytoplasm)
   Genes: TPI1

59. transketolase 1 (reversible) (No1) (r_1049_REVNo1)
   glyceraldehyde 3-phosphate + sedoheptulose 7-phosphate + 2.851e-06 prot_C5DLC4 -> D-xylulose 5-phosphate + ribose-5-phosphate  (cytoplasm)
   Genes: TKL2

60. ribulose 5-phosphate 3-epimerase (reversible) (No1) (r_0984_REVNo1)
   D-xylulose 5-phosphate + 2.1368e-07 prot_C5DKN4 -> D-ribulose 5-phosphate  (cytoplasm)
   Genes: RPE1

61. transketolase 2 (reversible) (No1) (r_1050_REVNo1)
   D-fructose 6-phosphate + glyceraldehyde 3-phosphate + 2.851e-06 prot_C5DLC4 -> D-erythrose 4-phosphate + D-xylulose 5-phosphate  (cytoplasm)
   Genes: TKL2

62. sedoheptulose 1,7-bisphosphate D-glyceraldehyde-3-phosphate-lyase (reversible) (No1) (r_0990_REVNo1)
   D-erythrose 4-phosphate + dihydroxyacetone phosphate + 0.13889 prot_C5DGT9 -> sedoheptulose 1,7-bisphosphate  (cytoplasm)
   Genes: FBA1

63. sedoheptulose bisphosphatase (r_2126), EC 3.1.3.37
   sedoheptulose 1,7-bisphosphate -> phosphate + sedoheptulose 7-phosphate  (cytoplasm)
   Genes: SHB17

64. phosphofructokinase (s7p) (No1) (r_0887No1)
   ATP + sedoheptulose 7-phosphate + 7.7809e-07 prot_C5DBW5 -> ADP + H+ + sedoheptulose 1,7-bisphosphate  (cytoplasm)
   Genes: PFK1

65. sedoheptulose 1,7-bisphosphate D-glyceraldehyde-3-phosphate-lyase (No1) (r_0990No1)
   sedoheptulose 1,7-bisphosphate + 0.092593 prot_C5DGT9 -> D-erythrose 4-phosphate + dihydroxyacetone phosphate  (cytoplasm)
   Genes: FBA1

66. D-fructose 1-phosphate D-glyceraldehyde-3-phosphate-lyase (reversible) (No1) (r_0322_REVNo1)
   D-glyceraldehyde + dihydroxyacetone phosphate + 0.13889 prot_C5DGT9 -> D-fructose 1-phosphate  (cytoplasm)
   Genes: FBA1

67. D-fructose 1-phosphate D-glyceraldehyde-3-phosphate-lyase (No1) (r_0322No1)
   D-fructose 1-phosphate + 4.5687e-05 prot_C5DGT9 -> D-glyceraldehyde + dihydroxyacetone phosphate  (cytoplasm)
   Genes: FBA1

68. triose-phosphate isomerase (reversible) (No1) (r_1054_REVNo1)
   glyceraldehyde 3-phosphate + 1.6633e-08 prot_C5DDZ8 -> dihydroxyacetone phosphate  (cytoplasm)
   Genes: TPI1

69. phosphoglycerate mutase (reversible) (No2) (r_0893_REVNo2)
   5.2411e-07 prot_C5DMB1 + pmet_r_0893_REV -> 3-phosphonato-D-glycerate(3-)  (cytoplasm)
   Genes: GPM1

70. phosphoglycerate mutase (No2) (r_0893No2)
   5.2411e-07 prot_C5DMB1 + pmet_r_0893 -> 2-phospho-D-glyceric acid  (cytoplasm)
   Genes: GPM1

71. 5,10-methylenetetrahydrofolate reductase (NADPH) (No2) (r_0080No2)
   pmet_r_0080 + 1.7361e-06 prot_C5DIA7 -> 5-methyltetrahydrofolate + NADP(+)  (cytoplasm)
   Genes: MET12

72. aspartate transaminase (No2) (r_0216No2)
   pmet_r_0216 + 8.6266e-07 prot_C5DGI0 -> L-glutamate + oxaloacetate  (cytoplasm)
   Genes: AAT1

73. isocitrate lyase (r_0662), EC 4.1.3.1, 4.1.3.30
   isocitrate -> glyoxylate + succinate  (cytoplasm)
   Genes: ICL1

74. alanine glyoxylate aminotransferase (r_0156), EC 2.6.1.44
   glyoxylate + L-alanine -> L-glycine + pyruvate  (cytoplasm)
   Genes: AGX1

75. cis-aconitate(3-) to isocitrate (reversible) (r_2305_REV), EC 4.2.1.3
   isocitrate -> cis-aconitate + H2O  (cytoplasm)
   Genes: ACO1

76. cis-aconitate(3-) to isocitrate (r_2305), EC 4.2.1.3
   cis-aconitate + H2O -> isocitrate  (cytoplasm)
   Genes: ACO1

77. citrate to cis-aconitate(3-), cytoplasmic (reversible) (r_0303_REV), EC 4.2.1.3
   cis-aconitate + H2O -> citrate  (cytoplasm)
   Genes: ACO1

78. citrate to cis-aconitate(3-), cytoplasmic (r_0303), EC 4.2.1.3
   citrate -> cis-aconitate + H2O  (cytoplasm)
   Genes: ACO1

79. aspartate transaminase (reversible) (No2) (r_0216_REVNo2)
   4.8393e-07 prot_C5DGI0 + pmet_r_0216_REV -> 2-oxoglutarate + L-aspartate  (cytoplasm)
   Genes: AAT1

80. dihydroxyacetone kinase (r_0354), EC 2.7.1.28, 2.7.1.29
   ATP + glycerone -> ADP + dihydroxyacetone phosphate + H+  (cytoplasm)
   Genes: DAK2 or DAK1

81. isocitrate dehydrogenase (NADP+), peroxisomal (r_0661), EC 1.1.1.42
   isocitrate + NADP(+) -> 2-oxoglutarate + CO2 + NADPH  (peroxisome)
   Genes: IDP3

82. aspartate transaminase (No1) (r_0218No1)
   2-oxoglutarate [peroxisome] + L-aspartate [peroxisome] + 8.6266e-07 prot_C5DGC6 [cytoplasm] -> L-glutamate [peroxisome] + oxaloacetate [peroxisome]
   Genes: AAT2

83. tyrosine transaminase (No1) (r_1065No1)
   3-(4-hydroxyphenyl)pyruvate [peroxisome] + L-glutamate [peroxisome] + 4.1459e-07 prot_C5DGC6 [cytoplasm] -> 2-oxoglutarate [peroxisome] + L-tyrosine [peroxisome]
   Genes: AAT2

84. L-erythro-4-hydroxyglutamate:2-oxoglutarate aminotransferase (No1) (r_0683No1)
   2-oxoglutarate [peroxisome] + erythro-4-hydroxy-L-glutamic acid [peroxisome] + 8.6266e-07 prot_C5DGC6 [cytoplasm] -> 4-hydroxy-2-oxoglutarate [peroxisome] + L-glutamate [peroxisome]
   Genes: AAT2

85. aspartate transaminase (reversible) (No1) (r_0218_REVNo1)
   L-glutamate [peroxisome] + oxaloacetate [peroxisome] + 4.8393e-07 prot_C5DGC6 [cytoplasm] -> 2-oxoglutarate [peroxisome] + L-aspartate [peroxisome]
   Genes: AAT2

86. citrate synthase, peroxisomal (r_0301), EC 2.3.3.16
   acetyl-CoA + H2O + oxaloacetate -> citrate + CoA + H+  (peroxisome)
   Genes: CIT2

87. malate dehydrogenase, peroxisomal (reversible) (No1) (r_0715_REVNo1)
   H+ [peroxisome] + NADH [peroxisome] + oxaloacetate [peroxisome] + 3.2413e-08 prot_C5DI45 [cytoplasm] -> (S)-malate [peroxisome] + NAD [peroxisome]
   Genes: MDH3

88. malate dehydrogenase, peroxisomal (No1) (r_0715No1)
   (S)-malate [peroxisome] + NAD [peroxisome] + 1.5432e-05 prot_C5DI45 [cytoplasm] -> H+ [peroxisome] + NADH [peroxisome] + oxaloacetate [peroxisome]
   Genes: MDH3

89. L-threonine deaminase (r_0692), EC 4.3.1.17, 4.3.1.19
   L-threonine -> 2-oxobutanoate + ammonium  (cytoplasm)
   Genes: CHA1

90. malate synthase (r_0717), EC 2.3.3.9
   acetyl-CoA + glyoxylate + H2O -> (S)-malate + CoA + H+  (peroxisome)
   Genes: MLS1

91. O-acetylhomoserine (thiol)-lyase (r_0812), EC 2.5.1.47, 2.5.1.49
   methanethiol + O-acetyl-L-homoserine -> acetate + H+ + L-methionine  (cytoplasm)
   Genes: MET17

92. O-acetylhomoserine (thiol)-lyase (r_0813), EC 2.5.1.47, 2.5.1.49
   hydrogen sulfide + O-acetyl-L-homoserine -> acetate + H+ + L-homocysteine  (cytoplasm)
   Genes: MET17

93. acetyl-CoA synthetase (No1) (r_0113No1)
   acetate [mitochondrion] + ATP [mitochondrion] + CoA [mitochondrion] + 2.9551e-08 prot_C5DMS2 [cytoplasm] -> acetyl-CoA [mitochondrion] + AMP [mitochondrion] + diphosphate [mitochondrion]
   Genes: ACS1

94. acetyl-CoA C-acetyltransferase (r_0104), EC 2.3.1.9
   2 acetyl-CoA -> acetoacetyl-CoA + CoA  (mitochondrion)
   Genes: ERG10

95. acetyl-CoA C-acetyltransferase (reversible) (r_0104_REV), EC 2.3.1.9
   acetoacetyl-CoA + CoA -> 2 acetyl-CoA  (mitochondrion)
   Genes: ERG10

96. citrate synthase (r_0300), EC 2.3.3.1
   acetyl-CoA + H2O + oxaloacetate -> citrate + CoA + H+  (mitochondrion)
   Genes: CIT1

97. citrate to cis-aconitate(3-) (r_0302), EC 4.2.1.3
   citrate -> cis-aconitate + H2O  (mitochondrion)
   Genes: ACO1

98. cis-aconitate(3-) to isocitrate (r_0280), EC 4.2.1.3
   cis-aconitate + H2O -> isocitrate  (mitochondrion)
   Genes: ACO1

99. isocitrate dehydrogenase (NAD+) (r_0658), EC 1.1.1.41
   isocitrate + NAD -> 2-oxoglutarate + CO2 + NADH  (mitochondrion)
   Genes: IDH1 and IDH2

100. L-alanine transaminase (r_0674), EC 2.6.1.2
   2-oxoglutarate + L-alanine -> L-glutamate + pyruvate  (mitochondrion)
   Genes: ALT1

101. L-alanine transaminase (reversible) (r_0674_REV), EC 2.6.1.2
   L-glutamate + pyruvate -> 2-oxoglutarate + L-alanine  (mitochondrion)
   Genes: ALT1

102. L-erythro-4-hydroxyglutamate:2-oxoglutarate aminotransferase (No1) (r_0682No1)
   2-oxoglutarate [mitochondrion] + erythro-4-hydroxy-L-glutamic acid [mitochondrion] + 8.6266e-07 prot_C5DGI0 [cytoplasm] -> 4-hydroxy-2-oxoglutarate [mitochondrion] + L-glutamate [mitochondrion]
   Genes: AAT1

103. aspartate transaminase (No1) (r_0217No1)
   L-glutamate [mitochondrion] + oxaloacetate [mitochondrion] + 4.8393e-07 prot_C5DGI0 [cytoplasm] -> 2-oxoglutarate [mitochondrion] + L-aspartate [mitochondrion]
   Genes: AAT1

104. oxoglutarate dehydrogenase (lipoamide) (No1) (r_0832No1)
   2-oxoglutarate [mitochondrion] + H+ [mitochondrion] + lipoamide [mitochondrion] + 4.2801e-07 prot_C5DBI9 [cytoplasm] + 4.2801e-07 prot_C5DMI7 [cytoplasm] + 4.2801e-07 prot_C5DMW4 [cytoplasm] -> CO2 [mitochondrion] + S(8)-succinyldihydrolipoamide [mitochondrion]
   Genes: KGD2 and LPD1 and KGD1

105. oxoglutarate dehydrogenase (dihydrolipoamide S-succinyltransferase) (No1) (r_0831No1)
   CoA [mitochondrion] + S(8)-succinyldihydrolipoamide [mitochondrion] + 3.0899e-07 prot_C5DBI9 [cytoplasm] + 3.0899e-07 prot_C5DMI7 [cytoplasm] + 3.0899e-07 prot_C5DMW4 [cytoplasm] -> dihydrolipoamide [mitochondrion] + succinyl-CoA [mitochondrion]
   Genes: KGD2 and LPD1 and KGD1

106. glycine-cleavage complex (lipoamide) (arm) (arm_r_0505)
   dihydrolipoamide + NAD -> pmet_r_0505  (mitochondrion)
   Genes: (GCV3 and GCV1 and LPD1 and GCV2) or (KGD2 and LPD1 and KGD1)

107. glycine-cleavage complex (lipoamide) (No1) (r_0505No1)
   3.0899e-07 prot_C5DBI9 [cytoplasm] + 3.0899e-07 prot_C5DEC3 [cytoplasm] + 3.0899e-07 prot_C5DFY8 [cytoplasm] + 3.0899e-07 prot_C5E278 [cytoplasm] + pmet_r_0505 [mitochondrion] -> H+ [mitochondrion] + lipoamide [mitochondrion] + NADH [mitochondrion]
   Genes: GCV3 and GCV1 and LPD1 and GCV2

108. glycine-cleavage complex (lipoamide) (No1) (r_0504No1)
   H+ [mitochondrion] + L-glycine [mitochondrion] + lipoamide [mitochondrion] + 4.2801e-07 prot_C5DBI9 [cytoplasm] + 4.2801e-07 prot_C5DEC3 [cytoplasm] + 4.2801e-07 prot_C5DFY8 [cytoplasm] + 4.2801e-07 prot_C5E278 [cytoplasm] -> CO2 [mitochondrion] + S(8)-aminomethyldihydrolipoamide [mitochondrion]
   Genes: GCV3 and GCV1 and LPD1 and GCV2

109. glycine-cleavage system (lipoamide) (No1) (r_0509No1)
   S(8)-aminomethyldihydrolipoamide [mitochondrion] + THF [mitochondrion] + 3.0899e-07 prot_C5DBI9 [cytoplasm] + 3.0899e-07 prot_C5DEC3 [cytoplasm] + 3.0899e-07 prot_C5DFY8 [cytoplasm] + 3.0899e-07 prot_C5E278 [cytoplasm] -> 5,10-methylenetetrahydrofolate [mitochondrion] + ammonium [mitochondrion] + dihydrolipoamide [mitochondrion]
   Genes: GCV3 and GCV1 and LPD1 and GCV2

110. glycine hydroxymethyltransferase (reversible) (No1) (r_0503_REVNo1)
   5,10-methylenetetrahydrofolate [mitochondrion] + H2O [mitochondrion] + L-glycine [mitochondrion] + 1.7581e-05 prot_C5DNN2 [cytoplasm] -> L-serine [mitochondrion] + THF [mitochondrion]
   Genes: SHM1

111. glycine hydroxymethyltransferase (No1) (r_0503No1)
   L-serine [mitochondrion] + THF [mitochondrion] + 1.8519e-05 prot_C5DNN2 [cytoplasm] -> 5,10-methylenetetrahydrofolate [mitochondrion] + H2O [mitochondrion] + L-glycine [mitochondrion]
   Genes: SHM1

112. glycine cleavage system (No1) (r_0501No1)
   L-glycine [mitochondrion] + NAD [mitochondrion] + THF [mitochondrion] + 3.0899e-07 prot_C5DBI9 [cytoplasm] + 3.0899e-07 prot_C5DEC3 [cytoplasm] + 3.0899e-07 prot_C5DFY8 [cytoplasm] + 3.0899e-07 prot_C5E278 [cytoplasm] -> 5,10-methylenetetrahydrofolate [mitochondrion] + ammonium [mitochondrion] + CO2 [mitochondrion] + NADH [mitochondrion]
   Genes: GCV3 and GCV1 and LPD1 and GCV2

113. glycine-cleavage complex (lipoylprotein) (No1) (r_0506No1)
   H+ [mitochondrion] + L-glycine [mitochondrion] + lipoylprotein [mitochondrion] + 3.0899e-07 prot_C5DBI9 [cytoplasm] + 3.0899e-07 prot_C5DEC3 [cytoplasm] + 3.0899e-07 prot_C5DFY8 [cytoplasm] + 3.0899e-07 prot_C5E278 [cytoplasm] -> CO2 [mitochondrion] + S(8)-aminomethyldihydrolipoylprotein [mitochondrion]
   Genes: GCV3 and GCV1 and LPD1 and GCV2

114. glycine-cleavage complex (lipoylprotein) (No1) (r_0507No1)
   S(8)-aminomethyldihydrolipoylprotein [mitochondrion] + THF [mitochondrion] + 3.0899e-07 prot_C5DBI9 [cytoplasm] + 3.0899e-07 prot_C5DEC3 [cytoplasm] + 3.0899e-07 prot_C5DFY8 [cytoplasm] + 3.0899e-07 prot_C5E278 [cytoplasm] -> 5,10-methylenetetrahydrofolate [mitochondrion] + ammonium [mitochondrion] + dihydrolipoylprotein [mitochondrion]
   Genes: GCV3 and GCV1 and LPD1 and GCV2

115. glycine-cleavage complex (lipoylprotein) (No1) (r_0508No1)
   dihydrolipoylprotein [mitochondrion] + NAD [mitochondrion] + 3.0899e-07 prot_C5DBI9 [cytoplasm] + 3.0899e-07 prot_C5DEC3 [cytoplasm] + 3.0899e-07 prot_C5DFY8 [cytoplasm] + 3.0899e-07 prot_C5E278 [cytoplasm] -> H+ [mitochondrion] + lipoylprotein [mitochondrion] + NADH [mitochondrion]
   Genes: GCV3 and GCV1 and LPD1 and GCV2

116. glycine-cleavage complex (lipoamide) (No2) (r_0505No2)
   3.0899e-07 prot_C5DBI9 [cytoplasm] + pmet_r_0505 [mitochondrion] + 3.0899e-07 prot_C5DMI7 [cytoplasm] + 3.0899e-07 prot_C5DMW4 [cytoplasm] -> H+ [mitochondrion] + lipoamide [mitochondrion] + NADH [mitochondrion]
   Genes: KGD2 and LPD1 and KGD1

117. succinate-CoA ligase (ADP-forming) (No1) (r_1022No1)
   ADP [mitochondrion] + phosphate [mitochondrion] + succinyl-CoA [mitochondrion] + 1.382e-06 prot_C5DLP8 [cytoplasm] + 1.382e-06 prot_C5E1Z5 [cytoplasm] -> ATP [mitochondrion] + CoA [mitochondrion] + succinate [mitochondrion]
   Genes: LSC2 and LSC1

118. succinate dehydrogenase (ubiquinone-6) (arm) (arm_r_1021)
   succinate + ubiquinone-6 -> pmet_r_1021  (mitochondrion)
   Genes: (SDH4 and YJL045W and SDH3 and SDH2) or (SDH4 and SDH3 and SDH1 and SDH2) or (SHH4 and YJL045W and SDH3 and SDH2)

119. succinate dehydrogenase (ubiquinone-6) (No1) (r_1021No1)
   pmet_r_1021 [mitochondrion] + 1.6633e-06 prot_C5DGD0 [cytoplasm] + 1.6633e-06 prot_C5DHN3 [cytoplasm] + 1.6633e-06 prot_C5DL04 [cytoplasm] -> fumarate [mitochondrion] + ubiquinol-6 [mitochondrion]
   Genes: SDH4 and SDH3 and SDH2

120. fumarase (r_0451), EC 4.2.1.2
   fumarate + H2O -> (S)-malate  (mitochondrion)
   Genes: FUM1

121. malic enzyme (NAD) (r_0718), EC 1.1.1.38
   (S)-malate + NAD -> CO2 + NADH + pyruvate  (mitochondrion)
   Genes: MAE1

122. pyruvate dehydrogenase (No1) (r_0961No1)
   CoA [mitochondrion] + NAD [mitochondrion] + pyruvate [mitochondrion] + 3.9739e-06 prot_C5DBI9 [cytoplasm] + 3.9739e-06 prot_C5DCC4 [cytoplasm] + 3.9739e-06 prot_C5DMH5 [cytoplasm] + 3.9739e-06 prot_C5DN45 [cytoplasm] + 3.9739e-06 prot_C5E2N9 [cytoplasm] -> acetyl-CoA [mitochondrion] + CO2 [mitochondrion] + NADH [mitochondrion]
   Genes: PDB1 and PDA1 and LPD1 and PDX1 and LAT1

123. malic enzyme (NADP) (r_0719), EC 1.1.1.38
   (S)-malate + NADP(+) -> CO2 + NADPH + pyruvate  (mitochondrion)
   Genes: MAE1

124. fumarase (reversible) (r_0451_REV), EC 4.2.1.2
   (S)-malate -> fumarate + H2O  (mitochondrion)
   Genes: FUM1

125. succinate dehydrogenase (ubiquinone-6) (reversible) (arm) (arm_r_1021_REV)
   fumarate + ubiquinol-6 -> pmet_r_1021_REV  (mitochondrion)
   Genes: (SDH4 and YJL045W and SDH3 and SDH2) or (SDH4 and SDH3 and SDH1 and SDH2) or (SHH4 and YJL045W and SDH3 and SDH2)

126. succinate dehydrogenase (ubiquinone-6) (reversible) (No1) (r_1021_REVNo1)
   3.4897e-06 prot_C5DGD0 [cytoplasm] + 3.4897e-06 prot_C5DHN3 [cytoplasm] + 3.4897e-06 prot_C5DL04 [cytoplasm] + pmet_r_1021_REV [mitochondrion] -> succinate [mitochondrion] + ubiquinone-6 [mitochondrion]
   Genes: SDH4 and SDH3 and SDH2

127. succinate dehydrogenase (ubiquinone-6) (reversible) (No2) (r_1021_REVNo2)
   3.4897e-06 prot_C5DGD0 [cytoplasm] + 3.4897e-06 prot_C5DHN3 [cytoplasm] + 3.4897e-06 prot_C5DL04 [cytoplasm] + 3.4897e-06 prot_C5DMB5 [cytoplasm] + pmet_r_1021_REV [mitochondrion] -> succinate [mitochondrion] + ubiquinone-6 [mitochondrion]
   Genes: SDH4 and SDH3 and SDH1 and SDH2

128. succinate dehydrogenase (ubiquinone-6) (reversible) (No3) (r_1021_REVNo3)
   3.4897e-06 prot_C5DGD0 [cytoplasm] + 3.4897e-06 prot_C5DHN3 [cytoplasm] + pmet_r_1021_REV [mitochondrion] -> succinate [mitochondrion] + ubiquinone-6 [mitochondrion]
   Genes: SDH3 and SDH2

129. malate dehydrogenase (No1) (r_0713No1)
   (S)-malate [mitochondrion] + NAD [mitochondrion] + 1.5432e-05 prot_C5DDI2 [cytoplasm] -> H+ [mitochondrion] + NADH [mitochondrion] + oxaloacetate [mitochondrion]
   Genes: MDH1

130. malate dehydrogenase (reversible) (No1) (r_0713_REVNo1)
   H+ [mitochondrion] + NADH [mitochondrion] + oxaloacetate [mitochondrion] + 3.2413e-08 prot_C5DDI2 [cytoplasm] -> (S)-malate [mitochondrion] + NAD [mitochondrion]
   Genes: MDH1

131. succinate dehydrogenase (ubiquinone-6) (No2) (r_1021No2)
   pmet_r_1021 [mitochondrion] + 1.6633e-06 prot_C5DGD0 [cytoplasm] + 1.6633e-06 prot_C5DHN3 [cytoplasm] + 1.6633e-06 prot_C5DL04 [cytoplasm] + 1.6633e-06 prot_C5DMB5 [cytoplasm] -> fumarate [mitochondrion] + ubiquinol-6 [mitochondrion]
   Genes: SDH4 and SDH3 and SDH1 and SDH2

132. succinate dehydrogenase (ubiquinone-6) (No3) (r_1021No3)
   pmet_r_1021 [mitochondrion] + 1.6633e-06 prot_C5DGD0 [cytoplasm] + 1.6633e-06 prot_C5DHN3 [cytoplasm] -> fumarate [mitochondrion] + ubiquinol-6 [mitochondrion]
   Genes: SDH3 and SDH2

133. cis-aconitate(3-) to isocitrate (reversible) (r_0280_REV), EC 4.2.1.3
   isocitrate -> cis-aconitate + H2O  (mitochondrion)
   Genes: ACO1

134. citrate to cis-aconitate(3-) (reversible) (r_0302_REV), EC 4.2.1.3
   cis-aconitate + H2O -> citrate  (mitochondrion)
   Genes: ACO1

135. isocitrate dehydrogenase (No1) (r_2131No1)
   isocitrate [mitochondrion] + NADP(+) [mitochondrion] + 4.7646e-06 prot_C5E3B7 [cytoplasm] -> 2-oxoglutarate [mitochondrion] + CO2 [mitochondrion] + NADPH [mitochondrion]
   Genes: IDP1

136. aldehyde dehydrogenase (2-methylbutanol, NAD) (No1) (r_0166No1)
   2-methylbutanal + H+ + NADH + 8.0515e-06 prot_C5E209 -> 2-methylbutanol + NAD  (cytoplasm)
   Genes: SFA1

137. aldehyde dehydrogenase (2-phenylethanol, NAD) (No1) (r_0169No1)
   H+ + NADH + phenylacetaldehyde + 8.0515e-06 prot_C5E209 -> 2-phenylethanol + NAD  (cytoplasm)
   Genes: SFA1

138. aldehyde dehydrogenase (isoamyl alcohol, NAD) (No1) (r_0179No1)
   3-methylbutanal + H+ + NADH + 8.0515e-06 prot_C5E209 -> isoamylol + NAD  (cytoplasm)
   Genes: SFA1

139. aldehyde dehydrogenase (isobutyl alcohol, NAD) (No1) (r_0182No1)
   H+ + isobutyraldehyde + NADH + 8.0515e-06 prot_C5E209 -> isobutanol + NAD  (cytoplasm)
   Genes: SFA1

140. aldehyde dehydrogenase (tryptophol, NAD) (No1) (r_0186No1)
   H+ + indol-3-ylacetaldehyde + NADH + 8.0515e-06 prot_C5E209 -> NAD + tryptophol  (cytoplasm)
   Genes: SFA1

141. catalase (No1) (r_0255No1)
   2 hydrogen peroxide + 3.268e-10 prot_C5DLD8 -> 2 H2O + oxygen  (cytoplasm)
   Genes: CTT1

142. catalase (No1) (r_0256No1)
   2 hydrogen peroxide [peroxisome] + 1.2346e-07 prot_C5DID4 [cytoplasm] -> 2 H2O [peroxisome] + oxygen [peroxisome]
   Genes: CTA1

143. hexokinase (D-fructose:ATP) (arm) (arm_r_0533)
   ATP + D-fructose -> pmet_r_0533  (cytoplasm)
   Genes: YLR446W or HXK1 or HXK2

144. hexokinase (D-fructose:ATP) (No1) (r_0533No1)
   pmet_r_0533 + 4.9781e-06 prot_C5DFN3 -> ADP + D-fructose 6-phosphate + H+  (cytoplasm)
   Genes: YLR446W

145. hexokinase (D-fructose:ATP) (No2) (r_0533No2)
   pmet_r_0533 + 4.9781e-06 prot_C5DLG0 -> ADP + D-fructose 6-phosphate + H+  (cytoplasm)
   Genes: HXK2

146. hexokinase (D-glucose:ATP) (arm) (arm_r_0534)
   ATP + D-glucose -> pmet_r_0534  (cytoplasm)
   Genes: YLR446W or GLK1 or HXK1 or HXK2

147. hexokinase (D-glucose:ATP) (No1) (r_0534No1)
   4.9781e-06 prot_C5DFN3 + pmet_r_0534 -> ADP + D-glucose 6-phosphate + H+  (cytoplasm)
   Genes: YLR446W

148. hexokinase (D-glucose:ATP) (No2) (r_0534No2)
   4.9781e-06 prot_C5DLG0 + pmet_r_0534 -> ADP + D-glucose 6-phosphate + H+  (cytoplasm)

149. hexokinase (D-mannose:ATP) (arm) (arm_r_0535)
   ATP + D-mannose -> pmet_r_0535  (cytoplasm)
   Genes: YLR446W or HXK1 or HXK2

150. hexokinase (D-mannose:ATP) (No1) (r_0535No1)
   4.9781e-06 prot_C5DFN3 + pmet_r_0535 -> ADP + D-mannose 6-phosphate + H+  (cytoplasm)
   Genes: YLR446W

151. hexokinase (D-mannose:ATP) (No2) (r_0535No2)
   4.9781e-06 prot_C5DLG0 + pmet_r_0535 -> ADP + D-mannose 6-phosphate + H+  (cytoplasm)
   Genes: HXK2

152. L-threonine deaminase (No1) (r_0693No1)
   L-threonine [mitochondrion] + 9.6787e-07 prot_C5DCQ0 [cytoplasm] -> 2-oxobutanoate [mitochondrion] + ammonium [mitochondrion]
   Genes: ILV1

153. tetrahydrofolate aminomethyltransferase (No1) (r_1030No1)
   5,10-methenyl-THF [mitochondrion] + H2O [mitochondrion] + 3.0899e-07 prot_C5DBI9 [cytoplasm] + 3.0899e-07 prot_C5DEC3 [cytoplasm] + 3.0899e-07 prot_C5DFY8 [cytoplasm] + 3.0899e-07 prot_C5E278 [cytoplasm] -> 5-formyltetrahydrofolic acid [mitochondrion] + H+ [mitochondrion]
   Genes: GCV3 and GCV1 and LPD1 and GCV2

154. formaldehyde dehydrogenase (No1) (r_0443No1)
   formaldehyde + glutathione + NAD + 0.0010404 prot_C5E209 -> H+ + NADH + S-formylglutathione  (cytoplasm)
   Genes: SFA1

155. S-formylglutathione hydralase (No1) (r_0987No1)
   H2O + S-formylglutathione + 9.7466e-06 prot_C5E375 -> formate + glutathione + H+  (cytoplasm)
   Genes: YJL068C

156. S-formylglutathione hydralase (reversible) (No1) (r_0987_REVNo1)
   formate + glutathione + H+ + 2.3946e-06 prot_C5E375 -> H2O + S-formylglutathione  (cytoplasm)
   Genes: YJL068C

157. itaconate-CoA ligase (ADP-forming) (No1) (r_0668No1)
   ATP [mitochondrion] + CoA [mitochondrion] + itaconate [mitochondrion] + 4.7241e-06 prot_C5DLP8 [cytoplasm] + 4.7241e-06 prot_C5E1Z5 [cytoplasm] -> ADP [mitochondrion] + itaconyl-CoA [mitochondrion] + phosphate [mitochondrion]
   Genes: LSC2 and LSC1

158. itaconate-CoA ligase (ADP-forming) (reversible) (No1) (r_0668_REVNo1)
   ADP [mitochondrion] + itaconyl-CoA [mitochondrion] + phosphate [mitochondrion] + 1.2626e-05 prot_C5DLP8 [cytoplasm] + 1.2626e-05 prot_C5E1Z5 [cytoplasm] -> ATP [mitochondrion] + CoA [mitochondrion] + itaconate [mitochondrion]
   Genes: LSC2 and LSC1

Genes: SOL4, SOL3, ERG10, ACS2, AGX1, ACO1, CIT1, CIT2, MET17, DAK2, DAK1, ERR2, ENO1, ENO2, ERR3, ERR1, FBP1, FUM1, SHM2, IDH1, IDH2, IDP2, IDP3, ICL1, ALT1, CHA1, MDH2, DAL7, MLS1, MAE1, PCK1, PRS1, PRS2, PRS3, PRS4, PRS5, SER2, RKI1, SHB17, MET13, MET12, ACS1, SFA1, AAT2, AAT1, CTT1, CTA1, FBA1, GPM1, ZWF1, PGI1, GCV3, GCV1, LPD1, GCV2, SHM1, KGD2, KGD1, YLR446W, HXK1, HXK2, GLK1, LSC2, LSC1, ILV1, MDH1, MDH3, PFK1, GND2, SER33, PGK1, YOR283W, SER1, PYC2, PDB1, PDA1, PDX1, LAT1, PYK2, RPE1, YJL068C, SDH4, YJL045W, SDH3, SDH2, SDH1, SHH4, TAL1, TKL2, TPI1, IDP1